Homologous recombination - Thermus parvatiensis
KEGG pathway tpar03440
Organism: Thermus parvatiensis (Prokaryotes > Bacteria > Deinococcota > Thermus)
Derived from the reference map by orthology, which does not show that the pathway is active here.
Class: Genetic Information Processing > Replication and repair

Homologous recombination (HR) is essential for the accurate repair of DNA double-strand breaks (DSBs), potentially lethal lesions. HR takes place in the late S-G2 phase of the cell cycle and involves the generation of a single-stranded region of DNA, followed by strand invasion, formation of a Holliday junction, DNA synthesis using the intact strand as a template, branch migration and resolution. It is investigated that RecA/Rad51 family proteins play a central role. The breast cancer susceptibility protein Brca2 and the RecQ helicase BLM (Bloom syndrome mutated) are tumor suppressors that maintain genome integrity, at least in part, through HR.

Genes:
* AV541_00135: single-stranded DNA-binding protein [K03111]
* AV541_02770: recombination protein RecR [K06187]
* AV541_01630: DNA recombination/repair protein RecA [K03553]
* ruvA (AV541_00410): Holliday junction ATP-dependent DNA helicase RuvA [K03550]
* AV541_08670: ATP-dependent DNA helicase RuvB [K03551; EC 5.6.2.4]
* AV541_05310: Holliday junction resolvase [K01159; EC 3.1.21.10]
* AV541_09080: ATPase [K03655; EC 5.6.2.4]
* AV541_00910: DNA polymerase III subunit beta [K02338; EC 2.7.7.7]
* AV541_01440: DNA polymerase III subunit delta' [K02343; EC 2.7.7.7]
